L-methionine biosynthesis via de novo pathway in Chelatococcus asaccharovorans

Class: Amino-acid biosynthesis. Proteins placed by automatic annotation (unreviewed entries).

Sub-pathway: L-homoserine from L-aspartate
Step 1 of 3: aspartate kinase (EC 2.7.2.4). Genes: C7450_104296 (A0A2V3UAF3)
  L-aspartate + ATP = 4-phospho-L-aspartate + ADP [RHEA:23776]
Step 2 of 3: aspartate-semialdehyde dehydrogenase (EC 1.2.1.11). Genes: asd (C7450_105161, A0A2V3U6F8)
  L-aspartate 4-semialdehyde + phosphate + NADP(+) = 4-phospho-L-aspartate + NADPH + H(+) [RHEA:24284]

Sub-pathway: L-methionine from L-homocysteine (MetE route)
Step 1 of 1: 5-methyltetrahydropteroyltriglutamate--homocysteine S-methyltransferase (EC 2.1.1.14). Genes: metE (C7450_105399, A0A2V3U870)
  5-methyltetrahydropteroyltri-L-glutamate + L-homocysteine = tetrahydropteroyltri-L-glutamate + L-methionine [RHEA:21196]

Sub-pathway: L-methionine from L-homocysteine (MetH route)
Step 1 of 1: methionine synthase (EC 2.1.1.13). Genes: C7450_109204 (A0A2V3U0G5)
  (6S)-5-methyl-5,6,7,8-tetrahydrofolate + L-homocysteine = (6S)-5,6,7,8-tetrahydrofolate + L-methionine [RHEA:11172]

Sub-pathway: O-acetyl-L-homoserine from L-homoserine
Step 1 of 1: homoserine O-acetyltransferase (EC 2.3.1.31). Genes: metXA (C7450_101341, A0A2V3UHT0)
  L-homoserine + acetyl-CoA = O-acetyl-L-homoserine + CoA [RHEA:13701]

Not placed at a step:
Other members. Genes: C7450_107205 (A0A2V3U5K3)
